D-ribose degradation in Bifidobacterium mellis

Class: Carbohydrate metabolism. Proteins placed by automatic annotation (unreviewed entries).

Sub-pathway: D-ribose 5-phosphate from beta-D-ribopyranose
Step 2 of 2: ribokinase (EC 2.7.1.15). Genes: rbsK (JF70_12270, A0A0F4KVY5), rbsK (JF70_09720, A0A0F4KW87), rbsK (JF70_15700, A0A0F4KXU5)
  D-ribose + ATP = D-ribose 5-phosphate + ADP + H(+) [RHEA:13697]
